Organism: Samsonia erythrinae. Proteins placed by automatic annotation (unreviewed entries).

Sub-pathway: 2-hydroxy-3-oxobutyl phosphate from D-ribulose 5-phosphate
Step 1 of 1: 3,4-dihydroxy-2-butanone-4-phosphate synthase (EC 4.1.99.12). Genes: ribB (EDC54_10141, A0A4R3VRW6)
  D-ribulose 5-phosphate = (2S)-2-hydroxy-3-oxobutyl phosphate + formate + H(+) [RHEA:18457]

Sub-pathway: 5-amino-6-(D-ribitylamino)uracil from GTP
Step 1 of 4: GTP cyclohydrolase II (EC 3.5.4.25). Genes: ribA (EDC54_105135, A0A4R3VNP9)
  GTP + 4 H2O = 2,5-diamino-6-hydroxy-4-(5-phosphoribosylamino)-pyrimidine + formate + 2 phosphate + 3 H(+) [RHEA:23704]
Step 2 of 4: diaminohydroxyphosphoribosylaminopyrimidine deaminase (EC 3.5.4.26); 5-amino-6-(5-phosphoribosylamino)uracil reductase (EC 1.1.1.193). Genes: EDC54_101224 (A0A4R3VTT1)
  2,5-diamino-6-hydroxy-4-(5-phosphoribosylamino)-pyrimidine + H2O + H(+) = 5-amino-6-(5-phospho-D-ribosylamino)uracil + NH4(+) [RHEA:21868]
  5-amino-6-(5-phospho-D-ribitylamino)uracil + NADP(+) = 5-amino-6-(5-phospho-D-ribosylamino)uracil + NADPH + H(+) [RHEA:17845]

Sub-pathway: riboflavin from 2-hydroxy-3-oxobutyl phosphate and 5-amino-6-(D-ribitylamino)uracil
Step 1 of 2: 6,7-dimethyl-8-ribityllumazine synthase (EC 2.5.1.78). Genes: ribH (EDC54_101225, A0A4V2VTT2)
  (2S)-2-hydroxy-3-oxobutyl phosphate + 5-amino-6-(D-ribitylamino)uracil = 6,7-dimethyl-8-(1-D-ribityl)lumazine + phosphate + 2 H2O + H(+) [RHEA:26152]
Step 2 of 2: riboflavin synthase (EC 2.5.1.9). Genes: EDC54_105151 (A0A4R3VNQ2)
  2 6,7-dimethyl-8-(1-D-ribityl)lumazine + H(+) = 5-amino-6-(D-ribitylamino)uracil + riboflavin [RHEA:20772]

Pathway: riboflavin biosynthesis (cofactor biosynthesis) in Samsonia erythrinae.
